Purine and Pyrimidine Biosynthesis in Hymenobacter swuensis DY53
Subsystem of EMBL GEMs Hymenobacter swuensis DY53, a genome-scale metabolic model of Hymenobacter swuensis DY53. It holds 23 reactions and 21 genes.
The model file names no subsystems; reactions are grouped by the subsystem or pathway that their identifiers have in BiGG, VMH, KEGG or MetaCyc, so a group may be only a fragment of its pathway.

reaction | equation | compartment | EC | gene rule | PMID
ADSS: Adenylosuccinate synthase | L-Aspartate + GTP + IMP => N6-(1,2-Dicarboxyethyl)-AMP + GDP + 2 H+ + Phosphate | cytosol | 6.3.4.4 | WP_044002736.1 | -
ADSL1r: Adenylsuccinate lyase | N6-(1,2-Dicarboxyethyl)-AMP <=> AMP + Fumarate | cytosol | 4.3.2.2 | WP_044002728.1 | -
ADSL2r: Adenylosuccinate lyase | (S)-2-[5-Amino-1-(5-phospho-D-ribosyl)imidazole-4-carboxamido]succinate <=> 5-Amino-1-(5-Phospho-D-ribosyl)imidazole-4-carboxamide + Fumarate | cytosol | 4.3.2.2 | WP_044002728.1 | -
AICART: Phosphoribosylaminoimidazolecarboxamide formyltransferase | 10-Formyltetrahydrofolate + 5-Amino-1-(5-Phospho-D-ribosyl)imidazole-4-carboxamide <=> 5-Formamido-1-(5-phospho-D-ribosyl)imidazole-4-carboxamide + 5,6,7,8-Tetrahydrofolate | cytosol | 2.1.2.3 | WP_044000898.1 | -
IMPC: IMP cyclohydrolase | H2O + IMP <=> 5-Formamido-1-(5-phospho-D-ribosyl)imidazole-4-carboxamide | cytosol | 3.5.4.10 | WP_044000898.1 | -
GARFT: Phosphoribosylglycinamide formyltransferase | 10-Formyltetrahydrofolate + N1-(5-Phospho-D-ribosyl)glycinamide <=> N2-Formyl-N1-(5-phospho-D-ribosyl)glycinamide + H+ + 5,6,7,8-Tetrahydrofolate | cytosol | 2.1.2.2 | WP_081768513.1 | -
PRFGS: Phosphoribosylformylglycinamidine synthase | ATP + N2-Formyl-N1-(5-phospho-D-ribosyl)glycinamide + L-Glutamine + H2O => ADP + 2-(Formamido)-N1-(5-phospho-D-ribosyl)acetamidine + L-Glutamate + H+ + Phosphate | cytosol | 6.3.5.3 | WP_044003459.1 and WP_081768514.1 | -
PRAIS: Phosphoribosylaminoimidazole synthase | ATP + 2-(Formamido)-N1-(5-phospho-D-ribosyl)acetamidine => ADP + 5-amino-1-(5-phospho-D-ribosyl)imidazole + 2 H+ + Phosphate | cytosol | 6.3.3.1 | WP_052346660.1 | -
AIRC2: Phosphoribosylaminoimidazole carboxylase | 5-amino-1-(5-phospho-D-ribosyl)imidazole + ATP + Bicarbonate => 5-phosphoribosyl-5-carboxyaminoimidazole + ADP + H+ + Phosphate | cytosol | 6.3.4.18 | WP_044002083.1 | -
AIRC3: Phosphoribosylaminoimidazole carboxylase (mutase rxn) | 5-amino-1-(5-phospho-D-ribosyl)imidazole-4-carboxylate <=> 5-phosphoribosyl-5-carboxyaminoimidazole | cytosol | 5.4.99.18 | WP_044002082.1 | -
ASPCT: Aspartate carbamoyltransferase | L-Aspartate + Carbamoyl phosphate => N-Carbamoyl-L-aspartate + H+ + Phosphate | cytosol | 2.1.3.2 | WP_044001337.1 or WP_081768381.1 | -
DHORTS: Dihydroorotase | (S)-Dihydroorotate + H2O <=> N-Carbamoyl-L-aspartate + H+ | cytosol | 3.5.2.3 | WP_044001337.1 or WP_044002079.1 | -
CTPS2: CTP synthase (glutamine) | ATP + L-Glutamine + H2O + UTP => ADP + CTP + L-Glutamate + 2 H+ + Phosphate | cytosol | 6.3.4.2 | WP_052346194.1 | -
DHORD2: Dihydoorotic acid dehydrogenase (quinone8) | (S)-Dihydroorotate + Ubiquinone-8 => Orotate + Ubiquinol-8 | cytosol | - | WP_044004067.1 | -
ORPT: Orotate phosphoribosyltransferase | Orotidine 5'-phosphate + Diphosphate <=> Orotate + 5-Phospho-alpha-D-ribose 1-diphosphate | cytosol | 2.4.2.10 | WP_081768515.1 | -
GLUPRT: Glutamine phosphoribosyldiphosphate amidotransferase | L-Glutamine + H2O + 5-Phospho-alpha-D-ribose 1-diphosphate => L-Glutamate + Diphosphate + 5-Phospho-beta-D-ribosylamine | cytosol | 2.4.2.14 | WP_044003455.1 | -
PRAGSr: Phosphoribosylglycinamide synthase | ATP + Glycine + 5-Phospho-beta-D-ribosylamine <=> ADP + N1-(5-Phospho-D-ribosyl)glycinamide + H+ + Phosphate | cytosol | 6.3.4.13 | WP_052346661.1 | -
DHORD5: Dihydroorotic acid (menaquinone-8) | (S)-Dihydroorotate + Menaquinone 8 => Menaquinol 8 + Orotate | cytosol | - | WP_044004067.1 | -
DHORDi: Dihydoorotic acid dehydrogenase  irreversible | (S)-Dihydroorotate + O2 => Hydrogen peroxide + Orotate | cytosol | 1.3.99.11 | WP_044004067.1 | -
IMPD: IMP dehydrogenase | H2O + IMP + NAD+ => H+ + NADH + Xanthosine 5'-phosphate | cytosol | 1.1.1.205 | WP_044003163.1 | -
GMPS2: GMP synthase | ATP + L-Glutamine + H2O + Xanthosine 5'-phosphate => AMP + L-Glutamate + GMP + 2 H+ + Diphosphate | cytosol | 6.3.5.2 | WP_044001718.1 | -
OMPDC: Orotidine-5'-phosphate decarboxylase | H+ + Orotidine 5'-phosphate => CO2 + UMP | cytosol | 4.1.1.23 | WP_044003460.1 | -
PRASCSi: Phosphoribosylaminoimidazolesuccinocarboxamide synthase | 5-amino-1-(5-phospho-D-ribosyl)imidazole-4-carboxylate + L-Aspartate + ATP => (S)-2-[5-Amino-1-(5-phospho-D-ribosyl)imidazole-4-carboxamido]succinate + ADP + H+ + Phosphate | cytosol | 6.3.2.6 | WP_044003458.1 | -